Mucin type O-glycan biosynthesis - Lates calcarifer (barramundi perch)
KEGG pathway lcf00512
Organism: Lates calcarifer (barramundi perch) (Eukaryotes > Animals > Fishes > other Teleostei)
The steps and any description are KEGG's general ones. This genome's genes are matched to them by orthology.
Class: Metabolism > Glycan biosynthesis and metabolism

O-glycans are a class of glycans that modify serine or threonine residues of proteins. Biosynthesis of O-glycans starts from the transfer of N-acetylgalactosamine (GalNAc) to serine or threonine. The first GalNAc may be extended with sugars including galactose, N-acetylglucosamine, fucose, or sialic acid, but not mannose, glucose, or xylose. Depending on the sugars added, there are four common O-glycan core structures, cores 1 through 4, and an additional four, cores 5 though 8. Mucins are highly O-glycosylated glycoproteins ubiquitous in mucous secretions on cell surfaces and in body fluids. Mucin O-glycans can be branched, and many sugars or groups of sugars are antigenic. Important modifications of mucin O-glycans include O-acetylation of sialic acid and O-sulfation of galactose and N-acetylglucosamine.

O-glycan biosynthesis, mucin type core (module M00056, partly present):
Step 1: [Protein]-L-serine + UDP-N-acetyl-D-galactosamine => Tn antigen. UDP-N-acetyl-D-galactosamine + [Protein]-L-serine <=> UDP + Tn antigen (R05907, EC 2.4.1.41). Catalysed by polypeptide N-acetylgalactosaminyltransferase: galnt7 (108872896), galnt18b (108874580), galnt17 (108876193), galnt6 (108876499), galnt16 (108876630), galnt2 (108876955), 108877130, galnt9 (108878605), galnt14 (108887469), galnt1 (108889602), galnt11 (108890141), 108890232, galnt4 (108897827), galnt12 (108897828), 108899906, 108899926, 108900207, galnt3 (108901013), 108901071, galnt13 (108901094), 108901830, 108901831, 108902326.
Step 2: Tn antigen => Thomsen-Friedenreich antigen. UDP-D-galactose + Tn antigen <=> UDP + Thomsen-Friedenreich antigen (R05908, EC 2.4.1.122). Catalysed by glycoprotein-N-acetylgalactosamine 3-beta-galactosyltransferase: c1galt1la (108876489), c1galt1lb (108881461), c1galt1a (108896201); C1GALT1-specific chaperone 1: c1galt1c1 (108895421).
Step 3: Thomsen-Friedenreich antigen => (Gal)1 (GalNAc)1 (GlcNAc)1 (Ser/Thr)1. UDP-N-acetyl-D-glucosamine + Thomsen-Friedenreich antigen <=> UDP + G00025 (R05912, EC 2.4.1.102). Catalysed by beta-1,3-galactosyl-O-glycosyl-glycoprotein beta-1,6-N-acetylglucosaminyltransferase: 108878093; N-acetylglucosaminyltransferase 3, mucin type: gcnt3 (108886009); beta-1,6-N-acetylglucosaminyltransferase 4: 108873859, gcnt4a (108878026).
Step 4: From the product of step 1: Tn antigen => (GalNAc)1 (GlcNAc)1 (Ser/Thr)1. Reaction R05909. No gene is listed for this step.
Step 5: (GalNAc)1 (GlcNAc)1 (Ser/Thr)1 => (GalNAc)1 (GlcNAc)2 (Ser/Thr)1. UDP-N-acetyl-D-glucosamine + G00028 <=> UDP + G00029 (R05915, EC 2.4.1.148). Catalysed by N-acetylglucosaminyltransferase 3, mucin type: gcnt3.
Step 6: From the product of step 1: Tn antigen => (GalNAc)1 (GlcNAc)1 (Ser/Thr)1. UDP-N-acetyl-D-glucosamine + Tn antigen <=> UDP + G00031 (R05910, EC 2.4.1.102). Catalysed by beta-1,3-galactosyl-O-glycosyl-glycoprotein beta-1,6-N-acetylglucosaminyltransferase: 108878093.

Further reactions:
  Tn antigen => Sialyl-Tn antigen. CMP-N-acetylneuraminate + Tn antigen <=> CMP + Sialyl-Tn antigen (R05911, EC 2.4.3.3). Catalysed by alpha-N-acetylgalactosaminide alpha-2,6-sialyltransferase (sialyltransferase 7A): 108876231.
  Thomsen-Friedenreich antigen => Sialyl T antigen. CMP-N-acetylneuraminate + Thomsen-Friedenreich antigen <=> CMP + Sialyl T antigen (R05913, EC 2.4.3.4). Catalysed by beta-galactoside alpha-2,3-sialyltransferase (sialyltransferase 4A): 108900349; beta-galactoside alpha-2,3-sialyltransferase (sialyltransferase 4B): st3gal2 (108901844).
  Sialyl T antigen => (Gal)1 (GalNAc)1 (Neu5Ac)2 (Ser/Thr)1. CMP-N-acetylneuraminate + Sialyl T antigen <=> CMP + G00027 (R05914, EC 2.4.3.3, 2.4.3.7). Catalysed by N-acetylgalactosaminide alpha-2,6-sialyltransferase (sialyltransferase 7C): st6galnac3 (108884275); N-acetylgalactosaminide alpha-2,6-sialyltransferase (sialyltransferase 7D): st6galnac4 (108874088), 108891392; alpha-N-acetylgalactosaminide alpha-2,6-sialyltransferase (sialyltransferase 7A): 108876231; alpha-N-acetylgalactosaminide alpha-2,6-sialyltransferase (sialyltransferase 7B): st6galnac (108876842), st6galnac2 (108882387).
  Thomsen-Friedenreich antigen => (Gal)1 (GalNAc)1 (Neu5Ac)1 (Ser/Thr)1. CMP-N-acetylneuraminate + Thomsen-Friedenreich antigen <=> CMP + G10794 (R12704, EC 2.4.3.3). Catalysed by alpha-N-acetylgalactosaminide alpha-2,6-sialyltransferase (sialyltransferase 7A): 108876231; alpha-N-acetylgalactosaminide alpha-2,6-sialyltransferase (sialyltransferase 7B): st6galnac, st6galnac2.
  Thomsen-Friedenreich antigen => (Gal)1 (GalNAc)1 (GlcNAc)1 (Ser/Thr)1. UDP-N-acetyl-D-glucosamine + Thomsen-Friedenreich antigen <=> UDP + G13153 (R12705). Catalysed by beta-1,3-N-acetylglucosaminyltransferase 3: 108881191, 108881192, 108893170.
  (GalNAc)1 (GlcNAc)1 (Ser/Thr)1 => (Gal)1 (GalNAc)1 (GlcNAc)1 (Ser/Thr)1. UDP-D-galactose + G00031 <=> UDP + G00032 (R07628, EC 2.4.1.-). Catalysed by beta-1,4-galactosyltransferase 5: b4galt5 (108889482).
